C5-Branched dibasic acid metabolism - Tenericutes bacterium MZ-XQ
KEGG pathway tbz00660
Organism: Tenericutes bacterium MZ-XQ (Prokaryotes > Bacteria > Mycoplasmatota > unclassified Tenericutes)
The steps and any description are KEGG's general ones. This genome's genes are matched to them by orthology.
Class: Metabolism > Carbohydrate metabolism

[Reactions]
  L-threo-3-Methylaspartate <=> L-Glutamate (R00262, EC 5.4.99.1). Catalysed by methylaspartate mutase sigma subunit: BK011_00750; methylaspartate mutase epsilon subunit: BK011_00740.
  L-threo-3-Methylaspartate => Mesaconate. L-threo-3-Methylaspartate <=> Mesaconate + Ammonia (R03696, EC 4.3.1.2). Catalysed by methylaspartate ammonia-lyase: BK011_00735.
